A KEGG organism pathway
Organism: Methanosphaera stadtmanae (Prokaryotes > Archaea > Methanobacteriota > Methanosphaera)
The steps and any description are KEGG's general ones. This genome's genes are matched to them by orthology.

[Reaction sequence 1 (genes listed for only part of it)]
1. 2-Oxoglutarate + Enzyme N6-(lipoyl)lysine => [Dihydrolipoyllysine-residue succinyltransferase] S-succinyldihydrolipoyllysine. Reaction R00621 then R03316 or R01700. No gene is listed for this step.
2. [Dihydrolipoyllysine-residue succinyltransferase] S-succinyldihydrolipoyllysine <=> Succinyl-CoA + Enzyme N6-(dihydrolipoyl)lysine. Reaction R02570. No gene is listed for this step.
3. Enzyme N6-(dihydrolipoyl)lysine <=> Enzyme N6-(lipoyl)lysine. Enzyme N6-(dihydrolipoyl)lysine + NAD+ <=> Enzyme N6-(lipoyl)lysine + NADH + H+ (R07618, EC 1.8.1.4). Catalysed by dihydrolipoyl dehydrogenase: Msp_1077.
* Alternative to steps 1-2: 2-Oxoglutarate <=> Succinyl-CoA. 2 Reduced ferredoxin + Succinyl-CoA + CO2 + 2 H+ <=> 2 Oxidized ferredoxin + 2-Oxoglutarate + CoA (R01197, EC 1.2.7.11, 1.2.7.3). Catalysed by 2-oxoglutarate/2-oxoacid ferredoxin oxidoreductase subunit alpha: korA (Msp_1389); 2-oxoglutarate/2-oxoacid ferredoxin oxidoreductase subunit beta: korB (Msp_1388); 2-oxoglutarate ferredoxin oxidoreductase subunit delta: korD (Msp_1390); 2-oxoglutarate ferredoxin oxidoreductase subunit gamma: korC (Msp_1387).
4. Succinyl-CoA <=> Succinate. ATP + Succinate + CoA <=> ADP + Orthophosphate + Succinyl-CoA (R00405, EC 6.2.1.5). Catalysed by succinyl-CoA synthetase alpha subunit: sucD (Msp_0583); succinyl-CoA synthetase beta subunit: sucC (Msp_1386).
5. Succinate <=> Fumarate. Reaction R02164. No gene is listed for this step.
6. Fumarate <=> (S)-Malate. (S)-Malate <=> Fumarate + H2O (R01082, EC 4.2.1.2). Catalysed by fumarate hydratase subunit alpha: Msp_0338; fumarate hydratase subunit beta: Msp_0791.
7. (S)-Malate <=> Oxaloacetate. (S)-Malate + NAD+ <=> Oxaloacetate + NADH + H+ (R00342, EC 1.1.1.37). Catalysed by malate dehydrogenase: Msp_0672.

[Further reactions]
* Pyruvate <=> Acetyl-CoA. 2 Reduced ferredoxin + Acetyl-CoA + CO2 + 2 H+ <=> 2 Oxidized ferredoxin + Pyruvate + CoA (R01196, EC 1.2.7.1, 1.2.7.11). Catalysed by pyruvate ferredoxin oxidoreductase alpha subunit: porA (Msp_0336); pyruvate ferredoxin oxidoreductase beta subunit: porB (Msp_0337); pyruvate ferredoxin oxidoreductase delta subunit: porD (Msp_0335); pyruvate ferredoxin oxidoreductase gamma subunit: porC (Msp_0334); 2-oxoglutarate/2-oxoacid ferredoxin oxidoreductase subunit alpha: korA; 2-oxoglutarate/2-oxoacid ferredoxin oxidoreductase subunit beta: korB.
* Pyruvate => Oxaloacetate. ATP + Pyruvate + HCO3- <=> ADP + Orthophosphate + Oxaloacetate (R00344, EC 6.4.1.1). Catalysed by pyruvate carboxylase subunit A: pycA (Msp_0914); pyruvate carboxylase subunit B: pycB (Msp_1173).

[Compounds on the reference map, across all species]
Pyruvate; Acetyl-CoA; 2-Oxoglutarate; Oxaloacetate; Succinate; Thiamin diphosphate; Phosphoenolpyruvate; Succinyl-CoA; Fumarate; (S)-Malate; Citrate; Isocitrate; cis-Aconitate; 2-(alpha-Hydroxyethyl)thiamine diphosphate; Oxalosuccinate; 3-Carboxy-1-hydroxypropyl-ThPP; Enzyme N6-(lipoyl)lysine; Enzyme N6-(dihydrolipoyl)lysine; [Dihydrolipoyllysine-residue succinyltransferase] S-succinyldihydrolipoyllysine; [Dihydrolipoyllysine-residue acetyltransferase] S-acetyldihydrolipoyllysine

This pathway is Citrate cycle (TCA cycle) - Methanosphaera stadtmanae.
KEGG pathway mst00020
Class: Metabolism > Carbohydrate metabolism

The citrate cycle (TCA cycle, Krebs cycle) is an important aerobic pathway for the final steps of the oxidation of carbohydrates and fatty acids. The cycle starts with acetyl-CoA, the activated form of acetate, derived from glycolysis and pyruvate oxidation for carbohydrates and from beta oxidation of fatty acids. The two-carbon acetyl group in acetyl-CoA is transferred to the four-carbon compound of oxaloacetate to form the six-carbon compound of citrate. In a series of reactions two carbons in citrate are oxidized to CO2 and the reaction pathway supplies NADH for use in the oxidative phosphorylation and other metabolic processes. The pathway also supplies important precursor metabolites including 2-oxoglutarate. At the end of the cycle the remaining four-carbon part is transformed back to oxaloacetate. According to the genome sequence data, many organisms seem to lack genes for the full cycle, but contain genes for specific segments.

[Modules complete in this genome]
* Pyruvate oxidation, pyruvate => acetyl-CoA (M00307)

[Related pathways]
* Glycolysis / Gluconeogenesis; Fatty acid biosynthesis; Fatty acid elongation; Fatty acid degradation; Oxidative phosphorylation; Arginine biosynthesis; Alanine, aspartate and glutamate metabolism; Valine, leucine and isoleucine degradation; Tyrosine metabolism; D-Amino acid metabolism; Glyoxylate and dicarboxylate metabolism
